Organism: Asticcacaulis excentricus CB 48. Proteins placed by automatic annotation (unreviewed entries).

Sub-pathway: FMN from riboflavin (ATP route)
Step 1 of 1: riboflavin kinase (EC 2.7.1.26); FAD synthase (EC 2.7.7.2). Genes: Astex_3492 (E8RUJ9)
  riboflavin + ATP = FMN + ADP + H(+) [RHEA:14357]
  FMN + ATP + H(+) = FAD + diphosphate [RHEA:17237]

Pathway: FMN biosynthesis (cofactor biosynthesis) in Asticcacaulis excentricus CB 48.
